Histidine metabolism in Enterobacter asburiae LF7a
Subsystem of AGORA2 Enterobacter asburiae LF7a, a genome-scale metabolic model of Enterobacter asburiae LF7a, version 2.01. It holds 18 reactions and 17 genes.

reaction | equation | compartment | EC | gene rule | PMID
ATPPRT: ATP phosphoribosyltransferase | ATP + 5-Phospho-alpha-D-ribose 1-diphosphate => Diphosphate + 1-(5-Phosphoribosyl)-ATP | cytosol | 2.4.2.17 | 640513.3.2939_1.peg | -
PRATPP: phosphoribosyl-ATP pyrophosphatase | H2O + 1-(5-Phosphoribosyl)-ATP => H+ + Diphosphate + 1-(5-Phosphoribosyl)-AMP | cytosol | 3.6.1.31 | 640513.3.2946_5_4.peg | -
PRAMPC: phosphoribosyl-AMP cyclohydrolase | H2O + 1-(5-Phosphoribosyl)-AMP => 1-(5-Phosphoribosyl)-5-[(5-phosphoribosylamino)methylideneamino]imidazole-4-carboxamide | cytosol | 3.5.4.19 | 640513.3.2946_5_4.peg | -
PRMICI: 1-(5-phosphoribosyl)-5-[(5-phosphoribosylamino)methylideneamino)imidazole-4-carboxamide isomerase | 1-(5-Phosphoribosyl)-5-[(5-phosphoribosylamino)methylideneamino]imidazole-4-carboxamide <=> 5-[(5-phospho-1-deoxyribulos-1-ylamino)methylideneamino]-1-(5-phosphoribosyl)imidazole-4-carboxamide | cytosol | 5.3.1.16 | 640513.3.2944_6.peg | -
IG3PS: Imidazole-glycerol-3-phosphate synthase | L-glutamine + 5-[(5-phospho-1-deoxyribulos-1-ylamino)methylideneamino]-1-(5-phosphoribosyl)imidazole-4-carboxamide => 5-Amino-1-(5-Phospho-D-ribosyl)imidazole-4-carboxamide + D-erythro-1-(Imidazol-4-yl)glycerol 3-phosphate + L-glutamate + H+ | cytosol | 2.4.2.- | 640513.3.2943_7.peg | -
IGPDH: imidazoleglycerol-phosphate dehydratase | D-erythro-1-(Imidazol-4-yl)glycerol 3-phosphate => H2O + 3-(Imidazol-4-yl)-2-oxopropyl phosphate | cytosol | 4.2.1.19 | 640513.3.2942_11_8.peg | -
HSTPTr: Histidinol-phosphate aminotransferase (EC 2.6.1.9) | 2-Oxoglutarate + L-Histidinol phosphate <=> L-glutamate + 3-(Imidazol-4-yl)-2-oxopropyl phosphate | cytosol | 2.6.1.9 | 640513.3.2941_9.peg | -
HISTP: histidinol-phosphatase | H2O + L-Histidinol phosphate => L-Histidinol + phosphate | cytosol | 3.1.3.15 | 640513.3.2942_11_8.peg | -
HISTD: histidinol dehydrogenase | H2O + L-Histidinol + 2 NAD+ => 3 H+ + L-histidine + 2 NADH | cytosol | 1.1.1.23 | 640513.3.2940_15.peg | -
HISD: Histidase | L-histidine => Ammonium + Urocanate | cytosol | 4.3.1.3 | g.27062.CDS.1278 | -
URCN: Urocanase | H2O + Urocanate => 4-Imidazolone-5-propanoate | cytosol | 4.2.1.49 | g.27062.CDS.1470 | -
IZPN: Imidazolonepropionase | 4-Imidazolone-5-propanoate + H2O => N-Formimidoyl-L-glutamate + H+ | cytosol | 3.5.2.7 | g.27062.CDS.1052 or g.27062.CDS.1745 | -
FGLU: formimidoylglutamase | N-Formimidoyl-L-glutamate + H2O + H+ => Formamide + L-glutamate | cytosol | 3.5.3.8 | g.27062.CDS.1184 or g.27062.CDS.671 | -
GluForTx: Glutamate Formimidoyltransferase | N-Formimidoyl-L-glutamate + H+ + 5,6,7,8-Tetrahydrofolate => 5-Formiminotetrahydrofolate + L-glutamate | cytosol | 2.1.2.5, 4.3.1.4 | - | -
HISDC: Histidine Decarboxylase | H+ + L-histidine => CO2 + Histamine | cytosol | 4.1.1.22, 4.1.1.28 | g.27062.CDS.4109 | -
HISTDOX: L-histidinol:NAD+ oxidoreductase | L-Histidinol + NAD+ <=> H+ + L-Histidinal + NADH | cytosol | - | g.27062.CDS.2851 or g.27062.CDS.2851 | -
HISTLOX: L-histidinal:NAD+ oxidoreductase | H2O + L-Histidinal + NAD+ => 2 H+ + L-histidine + NADH | cytosol | - | g.27062.CDS.2851 or g.27062.CDS.2851 | -
IMACTD: Imidazole Acetaldeyde Dehydrogenase | H2O + imidazole-4-acetaldehyde + NAD+ => 2 H+ + imidazol-4-ylacetate + NADH | cytosol | 1.2.1.3 | g.27062.CDS.936 or g.27062.CDS.1870 | -